Organism: Amycolatopsis alba DSM 44262. Proteins placed by automatic annotation (unreviewed entries).

Sub-pathway: isopentenyl diphosphate from 1-deoxy-D-xylulose 5-phosphate
Step 1 of 6: 1-deoxy-D-xylulose-5-phosphate reductoisomerase (EC 1.1.1.267). Genes: dxr (CFP75_21885, A0A229RQ43)
  2-C-methyl-D-erythritol 4-phosphate + NADP(+) = 1-deoxy-D-xylulose 5-phosphate + NADPH + H(+) [RHEA:13717]
Step 3 of 6: 4-(cytidine 5'-diphospho)-2-C-methyl-D-erythritol kinase (EC 2.7.1.148). Genes: ispE (CFP75_06265, A0A229S4I1)
  4-CDP-2-C-methyl-D-erythritol + ATP = 4-CDP-2-C-methyl-D-erythritol 2-phosphate + ADP + H(+) [RHEA:18437]
Step 4 of 6: 2-C-methyl-D-erythritol 2,4-cyclodiphosphate synthase (EC 4.6.1.12). Genes: ispF (CFP75_17165, A0A229RTJ2)
  4-CDP-2-C-methyl-D-erythritol 2-phosphate = 2-C-methyl-D-erythritol 2,4-cyclic diphosphate + CMP [RHEA:23864]
Step 5 of 6: (E)-4-hydroxy-3-methylbut-2-enyl-diphosphate synthase (flavodoxin) (EC 1.17.7.3). Genes: ispG (CFP75_21895, A0A229RPD8)
  (2E)-4-hydroxy-3-methylbut-2-enyl diphosphate + oxidized [flavodoxin] + H2O + 2 H(+) = 2-C-methyl-D-erythritol 2,4-cyclic diphosphate + reduced [flavodoxin] [RHEA:43604]
Step 6 of 6: 4-hydroxy-3-methylbut-2-enyl diphosphate reductase (EC 1.17.7.4). Genes: ispH (CFP75_33520, A0A229RE28)
  isopentenyl diphosphate + 2 oxidized [2Fe-2S]-[ferredoxin] + H2O = (2E)-4-hydroxy-3-methylbut-2-enyl diphosphate + 2 reduced [2Fe-2S]-[ferredoxin] + 2 H(+) [RHEA:24488]
  dimethylallyl diphosphate + 2 oxidized [2Fe-2S]-[ferredoxin] + H2O = (2E)-4-hydroxy-3-methylbut-2-enyl diphosphate + 2 reduced [2Fe-2S]-[ferredoxin] + 2 H(+) [RHEA:24825]

Pathway: isopentenyl diphosphate biosynthesis via DXP pathway (isoprenoid biosynthesis) in Amycolatopsis alba DSM 44262.
